TCA cycle in Constantimarinum furrinae ALE3EI

Genome GCF_014295415.1 (Bacteroidota); 10 of 16 orthologous groups present.

- GltA, Citrate synthase (COG0372; EC 2.3.3.16): ALE3EI_RS07595 (WP_186987686.1, 428 aa)
  oxaloacetate + acetyl-CoA + H2O = citrate + CoA + H(+)
- AcnA, Aconitase A (COG1048; EC 4.2.1.3): ALE3EI_RS00290 (WP_186989680.1, 754 aa)
  citrate = D-threo-isocitrate
- IcdM, Isocitrate dehydrogenase (COG2838; EC 1.1.1.42): ALE3EI_RS00080 (WP_186989618.1, 742 aa)
  D-threo-isocitrate + NADP(+) = 2-oxoglutarate + CO2 + NADPH
- SucA, 2-oxoglutarate dehydrogenase complex, dehydrogenase (E1) component (COG0567; EC 1.2.4.2): ALE3EI_RS05870 (WP_186991874.1, 916 aa)
  N(6)-[(R)-lipoyl]-L-lysyl-[protein] + 2-oxoglutarate + H(+) = N(6)-[(R)-S(8)-succinyldihydrolipoyl]-L-lysyl-[protein] + CO2
- SucD, Succinyl-CoA synthetase, alpha subunit (COG0074; EC 6.2.1.5): ALE3EI_RS10790 (WP_186988547.1, 290 aa)
  succinate + ATP + CoA = succinyl-CoA + ADP + phosphate
- SucC, Succinyl-CoA synthetase, beta subunit (COG0045; EC 6.2.1.5): ALE3EI_RS08980 (WP_186987935.1, 396 aa)
  succinate + ATP + CoA = succinyl-CoA + ADP + phosphate
- SdhA, Succinate dehydrogenase, flavoprotein subunit (COG1053; EC 1.3.5.1): ALE3EI_RS03765 (WP_186990987.1, 667 aa)
  a quinone + succinate = fumarate + a quinol
- SdhB/FrdB, Succinate dehydrogenase, Fe-S protein subunit (COG0479; EC 1.3.5.1): ALE3EI_RS03760 (WP_186990985.1, 248 aa)
  a quinone + succinate = fumarate + a quinol
- FumC, Fumarase hydratase, class II (COG0114; EC 4.2.1.2): ALE3EI_RS10335 (WP_186988376.1, 465 aa)
  (S)-malate = fumarate + H2O
- Mdh, Malate dehydrogenase (COG0039; EC 1.1.1.37): ALE3EI_RS07835 (WP_186987731.1, 308 aa)
  (S)-malate + NAD(+) = oxaloacetate + NADH + H(+)
Not found in this genome: AcnB (COG1049), Icd (COG0538), LeuB (COG0473), TtdA (COG1951), FumA (COG1838), AllD (COG2055)
